LPS core biosynthesis in Methylophaga muralis

Class: Bacterial outer membrane biogenesis. Proteins placed by automatic annotation (unreviewed entries).

Member: D-glycero-beta-D-manno-heptose-7-phosphate kinase (EC 2.7.1.167); D-glycero-beta-D-manno-heptose 1-phosphate adenylyltransferase (EC 2.7.7.70). Genes: hldE (A9E74_02323, A0A1E3GPT2)
  D-glycero-beta-D-manno-heptose 7-phosphate + ATP = D-glycero-beta-D-manno-heptose 1,7-bisphosphate + ADP + H(+) [RHEA:27473]
  D-glycero-beta-D-manno-heptose 1-phosphate + ATP + H(+) = ADP-D-glycero-beta-D-manno-heptose + diphosphate [RHEA:27465]
Member: lipid IVA 3-deoxy-D-manno-octulosonic acid transferase (EC 2.4.99.12). Genes: waaA (A9E74_01608, A0A1E3GRL1)
  lipid IVA (E. coli) + CMP-3-deoxy-beta-D-manno-octulosonate = alpha-Kdo-(2->6)-lipid IVA (E. coli) + CMP + H(+) [RHEA:28066]
Other members. Genes: rfaP (A9E74_02665, A0A1E3GPQ3)
